A KEGG organism pathway
Organism: Pseudonocardia broussonetiae (Prokaryotes > Bacteria > Actinomycetota > Pseudonocardia)
The steps and any description are KEGG's general ones. This genome's genes are matched to them by orthology.

Genes:
- rpsA (HOP40_28075): 30S ribosomal protein S1 [K02945]
- rpsB (HOP40_34095): 30S ribosomal protein S2 [K02967]
- rpsC (HOP40_12175): 30S ribosomal protein S3 [K02982]
- rpsD (HOP40_12310): 30S ribosomal protein S4 [K02986]
- rpsE (HOP40_12230): 30S ribosomal protein S5 [K02988]
- rpsF (HOP40_09510): 30S ribosomal protein S6 [K02990]
- rpsG (HOP40_12125): 30S ribosomal protein S7 [K02992]
- rpsH (HOP40_12215): 30S ribosomal protein S8 [K02994]
- rpsI (HOP40_12385): 30S ribosomal protein S9 [K02996]
- rpsJ (HOP40_12140): 30S ribosomal protein S10 [K02946]
- rpsK (HOP40_12305): 30S ribosomal protein S11 [K02948]
- HOP40_12120: 30S ribosomal protein S12 [K02950]
- rpsM (HOP40_12300): 30S ribosomal protein S13 [K02952]
- rpsN (HOP40_11905): 30S ribosomal protein S14 [K02954]
- HOP40_12210: type Z 30S ribosomal protein S14 [K02954]
- rpsO (HOP40_16980): 30S ribosomal protein S15 [K02956]
- rpsP (HOP40_34180): 30S ribosomal protein S16 [K02959]
- rpsQ (HOP40_12190): 30S ribosomal protein S17 [K02961]
- HOP40_09500: 30S ribosomal protein S18 [K02963]
- HOP40_11895: 30S ribosomal protein S18 [K02963]
- rpsS (HOP40_12165): 30S ribosomal protein S19 [K02965]
- rpsT (HOP40_16450): 30S ribosomal protein S20 [K02968]
- rplA (HOP40_11960): 50S ribosomal protein L1 [K02863]
- rplB (HOP40_12160): 50S ribosomal protein L2 [K02886]
- rplC (HOP40_12145): 50S ribosomal protein L3 [K02906]
- rplD (HOP40_12150): 50S ribosomal protein L4 [K02926]
- rplE (HOP40_12205): 50S ribosomal protein L5 [K02931]
- rplF (HOP40_12220): 50S ribosomal protein L6 [K02933]
- rplL (HOP40_12085): 50S ribosomal protein L7/L12 [K02935]
- rplI (HOP40_09495): 50S ribosomal protein L9 [K02939]
- rplJ (HOP40_12080): 50S ribosomal protein L10 [K02864]
- rplK (HOP40_11955): 50S ribosomal protein L11 [K02867]
- rplM (HOP40_12380): 50S ribosomal protein L13 [K02871]
- rplN (HOP40_12195): 50S ribosomal protein L14 [K02874]
- rplO (HOP40_12240): 50S ribosomal protein L15 [K02876]
- rplP (HOP40_12180): 50S ribosomal protein L16 [K02878]
- rplQ (HOP40_12320): 50S ribosomal protein L17 [K02879]
- rplR (HOP40_12225): 50S ribosomal protein L18 [K02881]
- rplS (HOP40_34145): 50S ribosomal protein L19 [K02884]
- rplT (HOP40_27780): 50S ribosomal protein L20 [K02887]
- rplU (HOP40_16225): 50S ribosomal protein L21 [K02888]
- rplV (HOP40_12170): 50S ribosomal protein L22 [K02890]
- rplW (HOP40_12155): 50S ribosomal protein L23 [K02892]
- rplX (HOP40_12200): 50S ribosomal protein L24 [K02895]
- HOP40_03815: 50S ribosomal protein L25/general stress protein Ctc [K02897]
- rpmA (HOP40_16230): 50S ribosomal protein L27 [K02899]
- rpmB (HOP40_11900): 50S ribosomal protein L28 [K02902]
- HOP40_34350: 50S ribosomal protein L28 [K02902]
- HOP40_12185: 50S ribosomal protein L29 [K02904]
- rpmD (HOP40_12235): 50S ribosomal protein L30 [K02907]
- rpmE (HOP40_14400): 50S ribosomal protein L31 [K02909]
- HOP40_19115: type
- rpmF (HOP40_34285): 50S ribosomal protein L32 [K02911]
- rpmG (HOP40_11890): 50S ribosomal protein L33 [K02913]
- rpmG (HOP40_11920): 50S ribosomal protein L33 [K02913]
- rpmH (HOP40_07955): 50S ribosomal protein L34 [K02914]
- rpmI (HOP40_27785): 50S ribosomal protein L35 [K02916]
- rpmJ (HOP40_12295): 50S ribosomal protein L36 [K02919]
- HOP40_00015: 16S ribosomal RNA [K01977]
- HOP40_27675: 16S ribosomal RNA [K01977]
- HOP40_00010: 23S ribosomal RNA [K01980]
- HOP40_27670: 23S ribosomal RNA [K01980]
- rrf (HOP40_00005): 5S ribosomal RNA [K01985]
- rrf (HOP40_27665): 5S ribosomal RNA [K01985]

Name of this pathway: Ribosome - Pseudonocardia broussonetiae
KEGG pathway pbro03010
Class: Genetic Information Processing > Translation
